Tetrahydrofolate interconversion in Sanguibacter antarcticus

Class: One-carbon metabolism. Proteins placed by automatic annotation (unreviewed entries).

Member: glycine hydroxymethyltransferase (EC 2.1.2.1). Genes: glyA (ATL42_1770, A0A2A9E5E7)
  (6R)-5,10-methylene-5,6,7,8-tetrahydrofolate + glycine + H2O = (6S)-5,6,7,8-tetrahydrofolate + L-serine [RHEA:15481]
Member: methylenetetrahydrofolate reductase (NADH) (EC 1.5.1.54); methylenetetrahydrofolate reductase [NAD(P)H] (EC 1.5.1.20). Genes: ATL42_2705 (A0A2A9E976)
  (6S)-5-methyl-5,6,7,8-tetrahydrofolate + NAD(+) = (6R)-5,10-methylene-5,6,7,8-tetrahydrofolate + NADH + H(+) [RHEA:19821]
Member: methenyltetrahydrofolate cyclohydrolase (EC 3.5.4.9); methylenetetrahydrofolate dehydrogenase (NADP(+)) (EC 1.5.1.5). Genes: folD (ATL42_1769, A0A2A9E699)
  (6R)-5,10-methenyltetrahydrofolate + H2O = (6R)-10-formyltetrahydrofolate + H(+) [RHEA:23700]
  (6R)-5,10-methylene-5,6,7,8-tetrahydrofolate + NADP(+) = (6R)-5,10-methenyltetrahydrofolate + NADPH [RHEA:22812]
Other members. Genes: ATL42_2303 (A0A2A9E6C3)
